# SIGLEC1
Organism: Pan troglodytes

Receptors in cell-cell communication lists:
- SPN: listed by ConnectomeDB2025; inferred from the human pair; PMID 11238599